Photosynthesis > photophosphorylation > photosystem II > photosynthetic acclimation > regulatory phosphorylation > protein kinase (STN7)
Marchantia polymorpha, MapMan bin assignment (MapMan store resource 538)

Identifier: 1.1.1.5.1.1
Parent bin: Photosynthesis > photophosphorylation > photosystem II > photosynthetic acclimation > regulatory phosphorylation

Genes assigned to this bin (1):
- mapoly0009s0197
